One subsystem of AGORA2 Fusobacterium varium ATCC 27725, a genome-scale metabolic model of Fusobacterium varium ATCC 27725, version 2.01: 9 reactions and 7 genes.

reaction | equation | compartment | EC | gene rule | PMID
acyl-carrier protein synthase | apoprotein + CoA -> acyl carrier protein + H+ + adenosine 3,5-bismonophosphate(4-) | cytosol | 2.7.8.7 | 469618.3.peg.673 | -
2-dehydropantoate 2-reductase | 2-Dehydropantoate + H+ + NADPH -> NADP+ + (R)-Pantoate | cytosol | 1.1.1.169 | 469618.3.2722.peg | -
Pantothenate Kinase | ATP + (R)-Pantothenate -> D-4-Phosphopantothenate + ADP + H+ | cytosol | 2.7.1.33 | 469618.3.2994_9.peg | -
Phosphopantothenate-Cysteine Ligase | D-4-Phosphopantothenate + ATP + L-cysteine -> N-((R)-4-Phosphopantothenoyl)-L-cysteine + AMP + H+ + Diphosphate | cytosol | 6.3.2.-, 6.3.2.5 | 469618.3.peg.2796 | -
Phosphopantothenoylcysteine Decarboxylase | N-((R)-4-Phosphopantothenoyl)-L-cysteine + H+ -> CO2 + Pantetheine 4-phosphate | cytosol | 4.1.1.36 | 469618.3.2796.peg | -
Phosphopantetheine Adenylyltransferase (Ec 2.7.7.3) | ATP + H+ + Pantetheine 4-phosphate -> Dephospho-CoA + Diphosphate | cytosol | - | 469618.3.631_15.peg | -
Dephospho Coenzyme A Kinase | ATP + Dephospho-CoA -> ADP + CoA + H+ | cytosol | 2.7.1.24 | 469618.3.2836_12.peg | -
ATP:Pantothenate 4-Phosphotransferase | ATP + pantetheine <-> ADP + H+ + Pantetheine 4-phosphate | cytosol | 2.7.1.33 | 469618.3.2994_9.peg | -
(R)-4-Phosphopantothenate:L-Cysteine Ligase Ec:6.3.2.5 | D-4-Phosphopantothenate + CTP + L-cysteine -> N-((R)-4-Phosphopantothenoyl)-L-cysteine + CMP + H+ + Diphosphate | cytosol | 6.3.2.5 | 469618.3.2796.peg | -

Genes: 469618.3.peg.673, 469618.3.2836_12.peg, 469618.3.2722.peg, 469618.3.2994_9.peg, 469618.3.2796.peg, 469618.3.peg.2796, 469618.3.631_15.peg

Subsystem: CoA synthesis